Polypeptide chain elongation in Borreliella bissettiae DN127

Class: Protein biosynthesis. Proteins placed by automatic annotation (unreviewed entries).

Other members. Genes: efp (BbiDN127_0214, G0AL23)
